Methionine Metabolism in Corynebacterium atypicum R2070
Subsystem of EMBL GEMs Corynebacterium atypicum R2070, a genome-scale metabolic model of Corynebacterium atypicum R2070. It holds 11 reactions and 9 genes.
The model file names no subsystems; reactions are grouped by the subsystem or pathway that their identifiers have in BiGG, VMH, KEGG or MetaCyc, so a group may be only a fragment of its pathway.

1. Homoserine O trans acetylase, EC 2.3.1.31
   Acetyl-CoA + L-Homoserine <-> CoA + O Acetyl L homoserine  (cytosol)
   Genes: WP_038604574.1

2. O acetylhomoserine  thiol  lyase, EC 2.5.1.49
   Hydrogen sulfide + O Acetyl L homoserine -> Acetate + H+ + L-Homocysteine  (cytosol)

3. Adenosylhomocysteinase, EC 3.3.1.1
   S-Adenosyl-L-homocysteine + H2O <-> Adenosine + L-Homocysteine  (cytosol)
   Genes: WP_038604673.1

4. Homocysteine S-methyltransferase, EC 2.1.1.10
   S-Adenosyl-L-methionine + L-Homocysteine -> S-Adenosyl-L-homocysteine + H+ + L-Methionine  (cytosol)
   Genes: WP_051866700.1

5. Cytosine 5 methyltransferase, EC 2.1.1.37
   S-Adenosyl-L-methionine + Cytosine <-> S-Adenosyl-L-homocysteine + H+ + 5-Methylcytosine  (cytosol)

6. Methionine adenosyltransferase, EC 2.5.1.6
   ATP + H2O + L-Methionine -> S-Adenosyl-L-methionine + Phosphate + Diphosphate  (cytosol)
   Genes: WP_038604179.1 or WP_051866806.1

7. Methionine oxidation (spontaneous)
   Hydrogen peroxide + L-Methionine -> H2O + L-Methionine Sulfoxide  (cytosol)
   Genes: none (spontaneous)

8. L-methionine-S-oxide reductase, EC 1.8.4.14
   L-Methionine Sulfoxide + Reduced thioredoxin -> H2O + L-Methionine + Oxidized thioredoxin  (cytosol)
   Genes: (WP_038607064.1 and WP_038607105.1) or (WP_038607064.1 and WP_038607202.1)

9. Methionine oxidation 2 (spontaneous)
   Hydrogen peroxide + L-Methionine -> H2O + L-methionine-R-sulfoxide  (cytosol)
   Genes: none (spontaneous)

10. L-methionine-R-sulfoxide reductase, EC 1.8.4.14
   L-methionine-R-sulfoxide + Reduced thioredoxin -> H2O + L-Methionine + Oxidized thioredoxin  (cytosol)
   Genes: WP_038605231.1

11. METS, EC 2.1.1.13
   5-Methyltetrahydrofolate + L-Homocysteine -> L-Methionine + 5,6,7,8-Tetrahydrofolate  (cytosol)